Psychrobacter_glaciei_A18_bc62__testmultiplegenomes_RAST_fbamodel_SEED_model (TheMEMOLab/SalmonMicrobialGenomeAtlas_SMGA): Glycerophospholipid metabolism
Organism: Psychrobacter glaciei
5 reactions and 4 genes.
The model file names no subsystems; reactions are grouped by the subsystem or pathway that their identifiers have in BiGG, VMH, KEGG or MetaCyc, so a group may be only a fragment of its pathway.

- H2O + Glycerophosphocholine => H+ + Glycerol-3-phosphate + Choline in the cytosol_0. sn-Glycero-3-phosphocholine glycerophosphohydrolase (EC 3.1.4.2, 3.1.4.46), encoded by Psychrobacter_glaciei_A18_bc62__testmultiplegenomes.RAST.CDS.1478 or Psychrobacter_glaciei_A18_bc62__testmultiplegenomes.RAST.CDS.1696.
- NADP + Glycerol-3-phosphate <=> NADPH + H+ + Glycerone-phosphate in the cytosol_0. sn-Glycerol-3-phosphate:NADP+ 2-oxidoreductase (EC 1.1.1.94), encoded by Psychrobacter_glaciei_A18_bc62__testmultiplegenomes.RAST.CDS.938.
- NAD + Glycerol-3-phosphate <=> NADH + H+ + Glycerone-phosphate in the cytosol_0. sn-Glycerol-3-phosphate:NAD+ 2-oxidoreductase (EC 1.1.1.8, 1.1.1.94), encoded by Psychrobacter_glaciei_A18_bc62__testmultiplegenomes.RAST.CDS.938.
- FAD + H+ + Glycerol-3-phosphate <=> Glycerone-phosphate + FADH2 in the cytosol_0. sn-Glycerol-3-phosphate:(acceptor) 2-oxidoreductase (EC 1.1.5.3, 1.1.99.5), encoded by Psychrobacter_glaciei_A18_bc62__testmultiplegenomes.RAST.CDS.2717.
- H2O + Glycerophosphoethanolamine => H+ + Glycerol-3-phosphate + Aminoethanol in the cytosol_0. sn-Glycero-3-phosphoethanolamine glycerophosphohydrolase (EC 3.1.4.2, 3.1.4.46), encoded by Psychrobacter_glaciei_A18_bc62__testmultiplegenomes.RAST.CDS.1478 or Psychrobacter_glaciei_A18_bc62__testmultiplegenomes.RAST.CDS.1696.